Polypeptide chain elongation in Gluconacetobacter johannae

Class: Protein biosynthesis. Proteins placed by automatic annotation (unreviewed entries).

Other members. Genes: efp (HLH21_09990, A0A7W4J828)
